Glycine and Serine Metabolism in Thermotoga profunda AZM34c06
Subsystem of EMBL GEMs Thermotoga profunda AZM34c06, a genome-scale metabolic model of Thermotoga profunda AZM34c06. It holds 8 reactions and 12 genes.
The model file names no subsystems; reactions are grouped by the subsystem or pathway that their identifiers have in BiGG, VMH, KEGG or MetaCyc, so a group may be only a fragment of its pathway.

- ATP + (R)-Glycerate => D-Glycerate 2-phosphate + ADP + H+ in the cytosol. Glycerate kinase (EC 2.7.1.31), encoded by WP_041081514.1.
- 3-Phospho-D-glycerate + NAD+ => 3-Phosphohydroxypyruvate + H+ + NADH in the cytosol. Phosphoglycerate dehydrogenase (EC 1.1.1.95), encoded by WP_041082180.1 or WP_041082803.1 or WP_082025838.1.
- 3-Phosphohydroxypyruvate + L-Glutamate => 2-Oxoglutarate + O-Phospho-L-serine in the cytosol. Phosphoserine transaminase (EC 2.6.1.52), no gene assigned.
- H2O + O-Phospho-L-serine => Phosphate + L-Serine in the cytosol. Phosphoserine phosphatase (L-serine) (EC 3.1.3.3), encoded by WP_041081672.1.
- L-Serine + 5,6,7,8-Tetrahydrofolate <=> Glycine + H2O + 5,10-Methylenetetrahydrofolate in the cytosol. Glycine hydroxymethyltransferase, reversible (EC 2.1.2.1), encoded by WP_041084250.1.
- Acetyl-CoA + Glycine <=> L-2-Amino-3-oxobutanoate + CoA in the cytosol. Glycine C-acetyltransferase (EC 2.3.1.37), encoded by WP_041081214.1.
- L-Serine => Ammonium + Pyruvate in the cytosol. L-serine deaminase (EC 4.3.1.19), encoded by WP_041082377.1 or (WP_041081137.1 and WP_041081138.1).
- NAD+ + L-Threonine => L-2-Amino-3-oxobutanoate + H+ + NADH in the cytosol. L-threonine dehydrogenase (EC 1.1.1.103), encoded by WP_041081216.1 or WP_041082535.1.

Genes: WP_041084250.1, WP_041081214.1, WP_041081514.1, WP_041082180.1, WP_041082803.1, WP_082025838.1, WP_041081672.1, WP_041082377.1, WP_041081137.1, WP_041081138.1, WP_041081216.1, WP_041082535.1